Clusters of the STRING functional association network
Organism: Kalmanozyma brasiliensis GHG001

Microtubule associated complex, and F-actin capping protein complex: V5E632_KALBG, V5E7D2_KALBG, V5ECF3_KALBG, V5EJ13_KALBG, V5EJK6_KALBG, V5EKG6_KALBG, V5EL10_KALBG, V5EU16_KALBG, V5EYT8_KALBG, V5EZ20_KALBG, V5EZ87_KALBG, V5EZQ5_KALBG, V5F179_KALBG, V5F3G4_KALBG, V5GIH3_KALBG, V5GME8_KALBG, V5GN84_KALBG, V5GQU0_KALBG, V5GSI2_KALBG, V5GTU2_KALBG, V5GU97_KALBG
Cytoplasmic dynein complex, and Tubulin: V5E632_KALBG, V5E7D2_KALBG, V5EJ13_KALBG, V5EKG6_KALBG, V5EU16_KALBG, V5EZ87_KALBG, V5GME8_KALBG, V5GQU0_KALBG, V5GSI2_KALBG, V5GTU2_KALBG, V5GU97_KALBG
Tubulin, and Dynein heavy chain: V5E632_KALBG, V5E7D2_KALBG, V5EJ13_KALBG, V5GME8_KALBG, V5GTU2_KALBG
Dynactin complex: V5EJK6_KALBG, V5EL10_KALBG, V5EZ20_KALBG, V5F179_KALBG, V5GIH3_KALBG, V5GN84_KALBG
Establishment of mitotic spindle localization, and CS domain: V5E869_KALBG, PAC1, V5EPR2_KALBG, V5ERM6_KALBG, V5ES74_KALBG
Mixed, incl. TRP, C-terminal, and Sorting nexin C terminal: V5EQ11_KALBG, V5EV21_KALBG, V5GIZ1_KALBG, V5GNA2_KALBG, V5GVK6_KALBG
Mixed, incl. Magnesium-dependent protein serine/threonine phosphatase complex, and Regulation of dephosphorylation: V5E5U7_KALBG, V5E9N7_KALBG, V5EC55_KALBG, V5EJZ8_KALBG, V5ELL7_KALBG, V5EQN0_KALBG, V5ERS7_KALBG, V5ES80_KALBG, V5ESZ2_KALBG, V5ESZ5_KALBG, V5ESZ7_KALBG, V5ET96_KALBG, V5ETU1_KALBG, V5EU18_KALBG, V5EVP1_KALBG, V5EVX3_KALBG, V5EWT1_KALBG, V5EXI5_KALBG, V5EZP6_KALBG, V5EZU9_KALBG, V5EZW3_KALBG, V5F069_KALBG, V5GFD6_KALBG, V5GFZ0_KALBG, V5GG05_KALBG, V5GT87_KALBG, V5GWB1_KALBG
Mixed, incl. Magnesium-dependent protein serine/threonine phosphatase complex, and Serine/Threonine protein phosphatase PP2A-like: V5E9N7_KALBG, V5EJZ8_KALBG, V5ELL7_KALBG, V5EQN0_KALBG, V5ERS7_KALBG, V5ESZ2_KALBG, V5ESZ5_KALBG, V5ESZ7_KALBG, V5ET96_KALBG, V5ETU1_KALBG, V5EU18_KALBG, V5EVP1_KALBG, V5EWT1_KALBG, V5EXI5_KALBG, V5EZP6_KALBG, V5EZU9_KALBG, V5EZW3_KALBG, V5F069_KALBG, V5GFD6_KALBG, V5GFZ0_KALBG, V5GG05_KALBG, V5GT87_KALBG
Magnesium-dependent protein serine/threonine phosphatase complex, and Cyclin A/B1/B2 associated events during G2/M transition: V5EJZ8_KALBG, V5ELL7_KALBG, V5EQN0_KALBG, V5ERS7_KALBG, V5ESZ2_KALBG, V5ESZ5_KALBG, V5ESZ7_KALBG, V5ET96_KALBG, V5ETU1_KALBG, V5EVP1_KALBG, V5EWT1_KALBG, V5EXI5_KALBG, V5EZP6_KALBG, V5F069_KALBG, V5GFD6_KALBG, V5GT87_KALBG
Cyclin A/B1/B2 associated events during G2/M transition: V5EJZ8_KALBG, V5EQN0_KALBG, V5ERS7_KALBG, V5EXI5_KALBG, V5F069_KALBG
Protein phosphatase 4 complex, and PTPA superfamily: V5ESZ2_KALBG, V5ET96_KALBG, V5ETU1_KALBG, V5EWT1_KALBG, V5GFD6_KALBG
Actin filament organization, and Actin binding: V5E530_KALBG, V5E556_KALBG, V5E7Q8_KALBG, V5E9Y1_KALBG, V5EA94_KALBG, V5EB15_KALBG, V5EEG3_KALBG, V5EEQ8_KALBG, V5EF25_KALBG, V5EF42_KALBG, V5EHR6_KALBG, V5EHY6_KALBG, V5ELU4_KALBG, V5ELX1_KALBG, V5EPC3_KALBG, V5EPT9_KALBG, V5EQ32_KALBG, V5ER89_KALBG, V5ESG4_KALBG, V5ESV6_KALBG, V5ET70_KALBG, V5ETC9_KALBG, V5ETN9_KALBG, V5ETR2_KALBG, V5EU21_KALBG, V5EUD2_KALBG, V5EUG4_KALBG, V5EUH5_KALBG, V5EUM5_KALBG, V5EVB1_KALBG, V5EVD1_KALBG, V5EVF4_KALBG, V5EWC7_KALBG, V5EWI3_KALBG, V5EWW2_KALBG, V5EXW4_KALBG, V5EYH2_KALBG, V5EZC4_KALBG, V5EZE7_KALBG, V5EZQ6_KALBG, V5EZT3_KALBG, V5EZX8_KALBG, V5F056_KALBG, V5F0B5_KALBG, V5F1X7_KALBG, V5GFI3_KALBG, V5GGL9_KALBG, V5GID4_KALBG, V5GJL3_KALBG, V5GJX6_KALBG, V5GK81_KALBG, V5GN06_KALBG, V5GNR0_KALBG, V5GP08_KALBG, V5GPG3_KALBG, V5GR31_KALBG, V5GTL0_KALBG
Actin binding, and Cell cortex of cell tip: V5E556_KALBG, V5E7Q8_KALBG, V5E9Y1_KALBG, V5EA94_KALBG, V5EB15_KALBG, V5EEG3_KALBG, V5EF25_KALBG, V5EF42_KALBG, V5EHR6_KALBG, V5EHY6_KALBG, V5ELU4_KALBG, V5ELX1_KALBG, V5EPC3_KALBG, V5EPT9_KALBG, V5EQ32_KALBG, V5ESG4_KALBG, V5ESV6_KALBG, V5ET70_KALBG, V5ETN9_KALBG, V5EUD2_KALBG, V5EUG4_KALBG, V5EUH5_KALBG, V5EUM5_KALBG, V5EVB1_KALBG, V5EVF4_KALBG, V5EWC7_KALBG, V5EWI3_KALBG, V5EWW2_KALBG, V5EXW4_KALBG, V5EZC4_KALBG, V5EZE7_KALBG, V5EZQ6_KALBG, V5EZT3_KALBG, V5F056_KALBG, V5F0B5_KALBG, V5F1X7_KALBG, V5GFI3_KALBG, V5GGL9_KALBG, V5GID4_KALBG, V5GJL3_KALBG, V5GJX6_KALBG, V5GK81_KALBG, V5GN06_KALBG, V5GNR0_KALBG, V5GR31_KALBG, V5GTL0_KALBG
Actin binding, and Cell cortex of cell tip: V5E556_KALBG, V5E7Q8_KALBG, V5E9Y1_KALBG, V5EB15_KALBG, V5EEG3_KALBG, V5EF25_KALBG, V5EF42_KALBG, V5EHY6_KALBG, V5ELU4_KALBG, V5ELX1_KALBG, V5EPC3_KALBG, V5EPT9_KALBG, V5EQ32_KALBG, V5ESG4_KALBG, V5ESV6_KALBG, V5ETN9_KALBG, V5EUG4_KALBG, V5EUH5_KALBG, V5EUM5_KALBG, V5EVB1_KALBG, V5EVF4_KALBG, V5EWC7_KALBG, V5EWI3_KALBG, V5EWW2_KALBG, V5EXW4_KALBG, V5EZE7_KALBG, V5EZQ6_KALBG, V5EZT3_KALBG, V5F056_KALBG, V5F0B5_KALBG, V5GFI3_KALBG, V5GGL9_KALBG, V5GID4_KALBG, V5GJL3_KALBG, V5GJX6_KALBG, V5GK81_KALBG, V5GN06_KALBG, V5GNR0_KALBG, V5GR31_KALBG, V5GTL0_KALBG
Actin binding, and Actin/actin-like conserved site: V5E556_KALBG, V5E7Q8_KALBG, V5E9Y1_KALBG, V5EB15_KALBG, V5EEG3_KALBG, V5EF25_KALBG, V5EF42_KALBG, V5EHY6_KALBG, V5ELU4_KALBG, V5ELX1_KALBG, V5EPT9_KALBG, V5EQ32_KALBG, V5ESG4_KALBG, V5ESV6_KALBG, V5ETN9_KALBG, V5EUG4_KALBG, V5EUH5_KALBG, V5EUM5_KALBG, V5EVB1_KALBG, V5EVF4_KALBG, V5EWC7_KALBG, V5EWW2_KALBG, V5EZE7_KALBG, V5EZT3_KALBG, V5F056_KALBG, V5F0B5_KALBG, V5GGL9_KALBG, V5GJL3_KALBG, V5GJX6_KALBG, V5GN06_KALBG, V5GNR0_KALBG, V5GR31_KALBG, V5GTL0_KALBG
RHO GTPases Activate WASPs and WAVEs, and Actin filament severing: V5E7Q8_KALBG, V5ELU4_KALBG, V5ELX1_KALBG, V5EQ32_KALBG, V5ESG4_KALBG, V5ESV6_KALBG, V5EUG4_KALBG, V5EUH5_KALBG, V5EUM5_KALBG, V5EVB1_KALBG, V5EVF4_KALBG, V5EWC7_KALBG, V5EZE7_KALBG, V5F056_KALBG, V5F0B5_KALBG, V5GGL9_KALBG, V5GJL3_KALBG
RHO GTPases Activate WASPs and WAVEs: V5E7Q8_KALBG, V5ELU4_KALBG, V5ELX1_KALBG, V5ESG4_KALBG, V5ESV6_KALBG, V5EUG4_KALBG, V5EUM5_KALBG, V5EVF4_KALBG, V5F056_KALBG, V5GGL9_KALBG
Arp2/3 protein complex: V5ELX1_KALBG, V5ESG4_KALBG, V5EUG4_KALBG, V5F056_KALBG, V5GGL9_KALBG
Actin depolymerisation factor/cofilin -like domains, and Positive regulation of protein depolymerization: V5EQ32_KALBG, V5EUH5_KALBG, V5EVB1_KALBG, V5EWC7_KALBG, V5EZE7_KALBG
Mixed, incl. Formin, FH3 domain, and Beta-catenin independent WNT signaling: V5EB15_KALBG, V5EF25_KALBG, V5EPT9_KALBG, V5ETN9_KALBG, V5EWW2_KALBG, V5EZT3_KALBG, V5GJX6_KALBG, V5GN06_KALBG, V5GR31_KALBG, V5GTL0_KALBG
Formin, FH3 domain, and Actin monomer binding: V5EB15_KALBG, V5EF25_KALBG, V5EPT9_KALBG, V5GJX6_KALBG, V5GR31_KALBG
Cell cortex of cell tip, and Regulation of actin filament bundle assembly: V5EWI3_KALBG, V5EXW4_KALBG, V5EZQ6_KALBG, V5GID4_KALBG, V5GK81_KALBG
Mixed, incl. Ysc84 actin-binding domain, and Domain that may be involved in binding ubiquitin-conjugating enzymes (UBCs): V5E530_KALBG, V5EEQ8_KALBG, V5ER89_KALBG, V5ETC9_KALBG, V5ETR2_KALBG, V5EU21_KALBG, V5EVD1_KALBG, V5EYH2_KALBG, V5EZX8_KALBG, V5GP08_KALBG, V5GPG3_KALBG
Ysc84 actin-binding domain, and VHS domain: V5E530_KALBG, V5ER89_KALBG, V5ETC9_KALBG, V5ETR2_KALBG, V5EYH2_KALBG, V5GPG3_KALBG
Domain that may be involved in binding ubiquitin-conjugating enzymes (UBCs), and Domain in Tre-2, BUB2p, and Cdc16p. Probable Rab-GAPs.: V5EEQ8_KALBG, V5EU21_KALBG, V5EVD1_KALBG, V5EZX8_KALBG, V5GP08_KALBG
Protein folding, and Heat shock factor: V5E327_KALBG, V5E3D7_KALBG, V5E4X1_KALBG, V5E7S8_KALBG, V5EAC3_KALBG, V5EBE7_KALBG, V5EBG8_KALBG, V5ECB8_KALBG, V5ED78_KALBG, V5EFU9_KALBG, V5EGH1_KALBG, V5EKW0_KALBG, V5ELJ8_KALBG, V5EML1_KALBG, V5EN89_KALBG, V5ENR1_KALBG, V5EP75_KALBG, V5EPQ9_KALBG, V5EQ67_KALBG, V5ER42_KALBG, V5ESN9_KALBG, V5ESQ0_KALBG, V5ESR8_KALBG, V5ET57_KALBG, V5ET93_KALBG, V5ETK6_KALBG, V5ETT0_KALBG, V5ETZ9_KALBG, V5EUL1_KALBG, V5EV68_KALBG, V5EV77_KALBG, V5EV85_KALBG, V5EVW5_KALBG, V5EW02_KALBG, V5EWB0_KALBG, V5EWV9_KALBG, V5EWW4_KALBG, V5EX81_KALBG, V5EXH8_KALBG, V5EXH9_KALBG, V5EXM1_KALBG, V5EXR4_KALBG, V5EXY9_KALBG, V5EY23_KALBG, V5EYP1_KALBG, V5EZF9_KALBG, V5F0Q8_KALBG, V5F1J4_KALBG, V5F209_KALBG, V5F218_KALBG, V5GGJ8_KALBG, V5GIG2_KALBG, V5GIJ5_KALBG, V5GLG9_KALBG, V5GMN6_KALBG, V5GNC9_KALBG, V5GU56_KALBG, V5GVL5_KALBG, V5GW70_KALBG
Protein folding, and Heat shock factor: V5E327_KALBG, V5E3D7_KALBG, V5E7S8_KALBG, V5EAC3_KALBG, V5EBE7_KALBG, V5ECB8_KALBG, V5EFU9_KALBG, V5EGH1_KALBG, V5EN89_KALBG, V5ENR1_KALBG, V5EP75_KALBG, V5EPQ9_KALBG, V5EQ67_KALBG, V5ER42_KALBG, V5ESQ0_KALBG, V5ESR8_KALBG, V5ET57_KALBG, V5ET93_KALBG, V5ETK6_KALBG, V5ETT0_KALBG, V5ETZ9_KALBG, V5EUL1_KALBG, V5EV68_KALBG, V5EV77_KALBG, V5EV85_KALBG, V5EVW5_KALBG, V5EWB0_KALBG, V5EWV9_KALBG, V5EWW4_KALBG, V5EX81_KALBG, V5EXH9_KALBG, V5EXM1_KALBG, V5EXR4_KALBG, V5EXY9_KALBG, V5EY23_KALBG, V5EZF9_KALBG, V5F0Q8_KALBG, V5F1J4_KALBG, V5F209_KALBG, V5F218_KALBG, V5GGJ8_KALBG, V5GIG2_KALBG, V5GIJ5_KALBG, V5GMN6_KALBG, V5GNC9_KALBG, V5GU56_KALBG, V5GVL5_KALBG, V5GW70_KALBG
Protein folding, and Heat shock factor: V5E327_KALBG, V5E3D7_KALBG, V5E7S8_KALBG, V5EAC3_KALBG, V5EBE7_KALBG, V5ECB8_KALBG, V5EFU9_KALBG, V5EGH1_KALBG, V5EN89_KALBG, V5ENR1_KALBG, V5EP75_KALBG, V5EPQ9_KALBG, V5EQ67_KALBG, V5ER42_KALBG, V5ESQ0_KALBG, V5ET57_KALBG, V5ETK6_KALBG, V5ETT0_KALBG, V5ETZ9_KALBG, V5EUL1_KALBG, V5EV68_KALBG, V5EV77_KALBG, V5EV85_KALBG, V5EVW5_KALBG, V5EWB0_KALBG, V5EWV9_KALBG, V5EX81_KALBG, V5EXH9_KALBG, V5EXM1_KALBG, V5EXY9_KALBG, V5EY23_KALBG, V5EZF9_KALBG, V5F0Q8_KALBG, V5F1J4_KALBG, V5F209_KALBG, V5F218_KALBG, V5GGJ8_KALBG, V5GIG2_KALBG, V5GIJ5_KALBG, V5GMN6_KALBG, V5GU56_KALBG, V5GVL5_KALBG, V5GW70_KALBG
DnaJ domain, and Heat shock protein 70 family: V5E3D7_KALBG, V5EBE7_KALBG, V5EGH1_KALBG, V5ENR1_KALBG, V5EP75_KALBG, V5EPQ9_KALBG, V5EQ67_KALBG, V5ER42_KALBG, V5ESQ0_KALBG, V5ET57_KALBG, V5ETK6_KALBG, V5ETT0_KALBG, V5ETZ9_KALBG, V5EV77_KALBG, V5EVW5_KALBG, V5EWB0_KALBG, V5EX81_KALBG, V5EXH9_KALBG, V5EXY9_KALBG, V5EZF9_KALBG, V5F0Q8_KALBG, V5F1J4_KALBG, V5F209_KALBG, V5GIG2_KALBG, V5GIJ5_KALBG, V5GMN6_KALBG, V5GU56_KALBG, V5GVL5_KALBG, V5GW70_KALBG
DnaJ domain, and Heat shock protein 70 family: V5E3D7_KALBG, V5EBE7_KALBG, V5EGH1_KALBG, V5ENR1_KALBG, V5EP75_KALBG, V5EQ67_KALBG, V5ER42_KALBG, V5ET57_KALBG, V5ETT0_KALBG, V5ETZ9_KALBG, V5EV77_KALBG, V5EVW5_KALBG, V5EX81_KALBG, V5EXH9_KALBG, V5EXY9_KALBG, V5EZF9_KALBG, V5F1J4_KALBG, V5F209_KALBG, V5GIG2_KALBG, V5GMN6_KALBG, V5GU56_KALBG, V5GVL5_KALBG, V5GW70_KALBG
Mixed, incl. Heat shock protein 70 family, and HSP40/DnaJ peptide-binding: V5E3D7_KALBG, V5EBE7_KALBG, V5EGH1_KALBG, V5ENR1_KALBG, V5ET57_KALBG, V5ETT0_KALBG, V5ETZ9_KALBG, V5EVW5_KALBG, V5EX81_KALBG, V5EXH9_KALBG, V5EXY9_KALBG, V5EZF9_KALBG, V5F1J4_KALBG, V5F209_KALBG, V5GIG2_KALBG, V5GVL5_KALBG, V5GW70_KALBG
De novo protein folding, and Chaperone DnaJ: V5E3D7_KALBG, V5EBE7_KALBG, V5ENR1_KALBG, V5ET57_KALBG, V5ETT0_KALBG, V5ETZ9_KALBG, V5EX81_KALBG, V5EXH9_KALBG, V5EZF9_KALBG, V5F1J4_KALBG, V5F209_KALBG, V5GIG2_KALBG
De novo protein folding, and Chaperone DnaJ: V5EBE7_KALBG, V5ET57_KALBG, V5ETT0_KALBG, V5EX81_KALBG, V5EXH9_KALBG, V5F1J4_KALBG, V5F209_KALBG
Protein folding in endoplasmic reticulum, and Heat shock protein 70kD, C-terminal domain superfamily: V5EGH1_KALBG, V5EVW5_KALBG, V5EXY9_KALBG, V5GVL5_KALBG, V5GW70_KALBG
Mixed, incl. Chromatin organization, and Protein deacylation: V5E3H6_KALBG, V5E3X5_KALBG, V5E5F0_KALBG, V5E5J3_KALBG, V5E6W1_KALBG, V5E721_KALBG, V5E9X3_KALBG, V5EBN2_KALBG, V5EC22_KALBG, V5ECG9_KALBG, V5ECX2_KALBG, V5EDQ9_KALBG, V5EEP1_KALBG, V5EKZ9_KALBG, V5ENK5_KALBG, V5ENR7_KALBG, V5EPS3_KALBG, V5EPV6_KALBG, V5EPW2_KALBG, V5EPZ2_KALBG, V5EQQ6_KALBG, V5ERA3_KALBG, V5ERQ0_KALBG, V5ES43_KALBG, V5ESX9_KALBG, V5ETL4_KALBG, V5ETS7_KALBG, V5ETX1_KALBG, V5ETY0_KALBG, V5EU49_KALBG, V5EU74_KALBG, V5EW07_KALBG, V5EW09_KALBG, V5EW16_KALBG, V5EW73_KALBG, V5EWD3_KALBG, V5EX55_KALBG, V5EXE4_KALBG, V5EXF1_KALBG, V5EXL3_KALBG, V5EXR1_KALBG, V5EXZ4_KALBG, V5EYT6_KALBG, V5F090_KALBG, V5F133_KALBG, V5F3C4_KALBG, V5F3E1_KALBG, V5GEN7_KALBG, V5GGK8_KALBG, V5GHI3_KALBG, V5GJ17_KALBG, V5GJF5_KALBG, V5GMF8_KALBG, V5GPB5_KALBG, V5GPP2_KALBG, V5GPU6_KALBG, V5GSC3_KALBG, V5GUB8_KALBG
Mixed, incl. PKMTs methylate histone lysines, and Structural constituent of chromatin: V5E3X5_KALBG, V5E6W1_KALBG, V5E9X3_KALBG, V5EC22_KALBG, V5ECG9_KALBG, V5ECX2_KALBG, V5EDQ9_KALBG, V5ENR7_KALBG, V5EPW2_KALBG, V5EPZ2_KALBG, V5ERA3_KALBG, V5ERQ0_KALBG, V5ESX9_KALBG, V5ETS7_KALBG, V5ETX1_KALBG, V5EU49_KALBG, V5EU74_KALBG, V5EW07_KALBG, V5EW09_KALBG, V5EW16_KALBG, V5EW73_KALBG, V5EX55_KALBG, V5EXE4_KALBG, V5EXL3_KALBG, V5EXR1_KALBG, V5EXZ4_KALBG, V5F090_KALBG, V5F133_KALBG, V5GEN7_KALBG, V5GGK8_KALBG, V5GHI3_KALBG, V5GJ17_KALBG, V5GSC3_KALBG, V5GUB8_KALBG
Mixed, incl. Peptidyl-prolyl cis-trans isomerase activity, and Tetrahydrobiopterin (BH4) synthesis, recycling, salvage and regulation: V5E327_KALBG, V5E7S8_KALBG, V5EAC3_KALBG, V5ECB8_KALBG, V5EFU9_KALBG, V5EN89_KALBG, V5EUL1_KALBG, V5EV68_KALBG, V5EV85_KALBG, V5EWV9_KALBG, V5EXM1_KALBG, V5EY23_KALBG, V5F218_KALBG, V5GGJ8_KALBG
Mixed, incl. Tetrahydrobiopterin (BH4) synthesis, recycling, salvage and regulation, and CS domain: V5E327_KALBG, V5EUL1_KALBG, V5EV85_KALBG, V5EWV9_KALBG, V5EXM1_KALBG, V5EY23_KALBG, V5GGJ8_KALBG
Structural constituent of chromatin, and Histone lysine methylation: V5E3X5_KALBG, V5E6W1_KALBG, V5EC22_KALBG, V5ECX2_KALBG, V5EPW2_KALBG, V5EPZ2_KALBG, V5ERA3_KALBG, V5ERQ0_KALBG, V5ESX9_KALBG, V5ETX1_KALBG, V5EU49_KALBG, V5EU74_KALBG, V5EW09_KALBG, V5EW16_KALBG, V5EW73_KALBG, V5EX55_KALBG, V5EXE4_KALBG, V5EXL3_KALBG, V5EXR1_KALBG, V5EXZ4_KALBG, V5F090_KALBG, V5F133_KALBG, V5GEN7_KALBG, V5GHI3_KALBG, V5GSC3_KALBG, V5GUB8_KALBG
Protein disulfide isomerase activity, and Thiol oxidase activity: V5E4X1_KALBG, V5EBG8_KALBG, V5ED78_KALBG, V5EKW0_KALBG, V5ELJ8_KALBG, V5EML1_KALBG, V5EXH8_KALBG, V5GLG9_KALBG
